Naumovozyma_castellii (Yeast-Species-GEMs, models): Selenocompound metabolism
Organism: Naumovozyma castellii
10 reactions and 10 genes.

1. 5-methyltetrahydropteroyltriglutamate-homocysteine S-methyltransferase (r_0085), EC 2.1.1.14
   5-methyltetrahydropteroyltri-L-glutamic acid + L-homocysteine → L-methionine + tetrahydropteroyltri-L-glutamic acid  (cytoplasm)
   Genes: G0V939_NAUCC

2. methionyl-tRNA synthetase (r_0729), EC 6.1.1.10
   ATP + L-methionine + tRNA(Met) → AMP + diphosphate + Met-tRNA(Met)  (cytoplasm)
   Genes: G0VGT4_NAUCC

3. methionine synthase (r_0727), EC 2.1.1.14
   5-methyltetrahydrofolate + L-homocysteine → H+ + L-methionine + THF  (cytoplasm)
   Genes: G0V939_NAUCC

4. methionyl-tRNA synthetase (r_0730), EC 6.1.1.10
   ATP + L-methionine + tRNA(Met) → AMP + diphosphate + Met-tRNA(Met)  (mitochondrion)
   Genes: G0V708_NAUCC

5. sulfate adenylyltransferase (r_1025), EC 2.7.7.4
   ATP + H+ + sulphate → 5'-adenylyl sulfate + diphosphate  (cytoplasm)
   Genes: G0VDX4_NAUCC

6. thioredoxin reductase (NADPH) (r_1038), EC 1.8.1.9
   H+ + NADPH + TRX1 disulphide → NADP(+) + TRX1  (cytoplasm)
   Genes: (G0VJ29_NAUCC and G0V745_NAUCC) or (G0VJ29_NAUCC and G0V745_NAUCC) or G0VJ29_NAUCC or G0VJ29_NAUCC

7. thioredoxin reductase (NADPH) (r_1039), EC 1.8.1.7, 1.8.1.9
   H+ + NADPH + TRX1 disulphide → NADP(+) + TRX1  (mitochondrion)
   Genes: (G0VER9_NAUCC and G0VJ29_NAUCC) or (G0VER9_NAUCC and G0VCH6_NAUCC) or (G0VER9_NAUCC and G0VJ29_NAUCC)

8. cystathionine g-lyase (r_0310), EC 4.4.1.1
   H2O + L-cystathionine → 2-oxobutanoate + ammonium + L-cysteine  (cytoplasm)
   Genes: G0VGL5_NAUCC

9. cystathionine gamma-synthase (r_0311), EC 2.5.1.48
   L-cysteine + O-acetyl-L-homoserine → acetate + H+ + L-cystathionine  (cytoplasm)
   Genes: G0V6U0_NAUCC

10. O-succinylhomoserine lyase (L-cysteine) (r_0815), EC 4.4.1.1
   L-cysteine + O-succinyl-L-homoserine ⇌ H+ + L-cystathionine + succinate  (cytoplasm)
   Genes: G0V6U0_NAUCC or G0VGL5_NAUCC

Genes: G0V939_NAUCC, G0VGL5_NAUCC, G0V6U0_NAUCC, G0VGT4_NAUCC, G0V708_NAUCC, G0VDX4_NAUCC, G0VJ29_NAUCC, G0V745_NAUCC, G0VER9_NAUCC, G0VCH6_NAUCC